Chloroalkane and chloroalkene degradation - Shewanella japonica
KEGG pathway sja00625
Organism: Shewanella japonica (Prokaryotes > Bacteria > other Gammaproteobacteria > Shewanella)
Derived from the reference map by orthology, which does not show that the pathway is active here.
Class: Metabolism > Xenobiotics biodegradation and metabolism

Reactions
Chloroacetic acid => Glycolate. Chloroacetic acid + H2O <=> Glycolate + Hydrochloric acid (R05287, EC 3.8.1.2). Catalysed by 2-haloacid dehalogenase: SJ2017_3879.
trans-3-Chloro-2-propene-1-ol => trans-3-Chloroallyl aldehyde. trans-3-Chloro-2-propene-1-ol + NAD+ <=> trans-3-Chloroallyl aldehyde + NADH + H+ (R05233, EC 1.1.1.1). Catalysed by S-(hydroxymethyl)glutathione dehydrogenase / alcohol dehydrogenase: SJ2017_4194; acetaldehyde dehydrogenase / alcohol dehydrogenase: SJ2017_1975; alcohol dehydrogenase: SJ2017_2900.
cis-3-Chloro-2-propene-1-ol => cis-3-Chloroallyl aldehyde. cis-3-Chloro-2-propene-1-ol + NAD+ <=> cis-3-Chloroallyl aldehyde + NADH + H+ (R05234, EC 1.1.1.1). Catalysed by S-(hydroxymethyl)glutathione dehydrogenase / alcohol dehydrogenase: SJ2017_4194; acetaldehyde dehydrogenase / alcohol dehydrogenase: SJ2017_1975; alcohol dehydrogenase: SJ2017_2900.
